Organism: Davidia involucrata
Source: MapMan bin assignment (PLAZA 5.0)

Genes assigned to this bin (1):
- Dinv19207

MapMan bin: Protein homeostasis > ubiquitin-proteasome system > ubiquitin-fold protein deconjugation > SUMO deconjugation > peptidase (DeSI)
Identifier: 19.2.3.2.5
Parent bin: Protein homeostasis > ubiquitin-proteasome system > ubiquitin-fold protein deconjugation > SUMO deconjugation
